Organism: Desulfallas thermosapovorans DSM 6562. Proteins placed by automatic annotation (unreviewed entries).

Member: phosphatidylglycerol--prolipoprotein diacylglyceryl transferase (EC 2.5.1.145). Genes: lgt (LX24_01424, A0A5S4ZTE4)
  L-cysteinyl-[prolipoprotein] + a 1,2-diacyl-sn-glycero-3-phospho-(1'-sn-glycerol) = an S-1,2-diacyl-sn-glyceryl-L-cysteinyl-[prolipoprotein] + sn-glycerol 1-phosphate + H(+) [RHEA:56712]

Pathway: lipoprotein biosynthesis (diacylglyceryl transfer) (protein modification) in Desulfallas thermosapovorans DSM 6562.
